L-homocysteine biosynthesis in Paramecium tetraurelia

Class: Amino-acid biosynthesis. Proteins placed by automatic annotation (unreviewed entries).

Sub-pathway: L-homocysteine from S-adenosyl-L-homocysteine
Step 1 of 1: adenosylhomocysteinase (EC 3.13.2.1). Genes: GSPATT00004317001 (A0BCF6)
  S-adenosyl-L-homocysteine + H2O = L-homocysteine + adenosine [RHEA:21708]
